One subsystem of AGORA2 Bacteroides stercoris ERR2230124, a genome-scale metabolic model of Bacteroides stercoris ERR2230124, version 2.01: 29 reactions and 18 genes.

1. glucosamine-1-phosphate N-acetyltransferase, EC 2.3.1.157
   Acetyl-CoA + D-Glucosamine 1-phosphate => N-Acetyl-D-glucosamine 1-phosphate + CoA + H+  (cytosol)

2. glutamine synthetase (uaaAgld), EC 6.3.1.2
   ATP + Ammonium + Undecaprenyl-diphospho-N-acetylmuramoyl-(N-acetylglucosamine)-L-alanyl-D-glutamyl-L-lysyl-D-alanyl-D-alanine => ADP + H+ + phosphate + Undecaprenyl-diphospho-N-acetylmuramoyl-(N-acetylglucosamine)-L-alanyl-D-glutaminyl-L-lysyl-D-alanyl-D-alanine  (cytosol)
   Genes: ERR2230124.contigs.RAST.CDS.2025

3. phosphoglucosamine mutase, EC 5.4.2.10
   D-Glucosamine 1-phosphate <=> D-Glucosamine 6-phosphate  (cytosol)
   Genes: ERR2230124.contigs.RAST.CDS.2984

4. DTDP-4-Dehydrorhamnose 3, 5-Epimerase, EC 5.1.3.13
   dTDP-4-dehydro-6-deoxy-alpha-D-glucose(2-) => dTDP-4-dehydro-6-deoxy-L-mannose(2-)  (cytosol)
   Genes: ERR2230124.contigs.RAST.CDS.581

5. myristoyl-lipoteichoic acid synthesis (n=24), linked, N-acetylglucosamine substituted, EC 2.7.8.-
   Myristoyllipoteichoic acid (n=24), linked, unsubstituted + 24 UDP-N-acetyl-alpha-D-glucosamine(2-) <=> 24 H+ + Myristoyllipoteichoic acid (n=24), linked, N-acetyl-D-glucosamine + 24 UDP  (cytosol)
   Genes: ERR2230124.contigs.RAST.CDS.94 or ERR2230124.contigs.RAST.CDS.90 or ERR2230124.contigs.RAST.CDS.1597

6. palmitoyl-lipoteichoic acid synthesis (n=24), linked, N-acetylglucosamine substituted, EC 2.7.8.-
   Palmitoyllipoteichoic acid (n=24), linked, unsubstituted + 24 UDP-N-acetyl-alpha-D-glucosamine(2-) <=> 24 H+ + Palmitoyllipoteichoic acid (n=24), linked, N-acetyl-D-glucosamine + 24 UDP  (cytosol)
   Genes: ERR2230124.contigs.RAST.CDS.94 or ERR2230124.contigs.RAST.CDS.90 or ERR2230124.contigs.RAST.CDS.1597

7. stearoyl-lipoteichoic acid synthesis (n=24), linked, N-acetylglucosamine substituted, EC 2.7.8.-
   Stearoyllipoteichoic acid (n=24), linked, unsubstituted + 24 UDP-N-acetyl-alpha-D-glucosamine(2-) <=> 24 H+ + Stearoyllipoteichoic acid (n=24), linked, N-acetyl-D-glucosamine + 24 UDP  (cytosol)
   Genes: ERR2230124.contigs.RAST.CDS.1597 or ERR2230124.contigs.RAST.CDS.90 or ERR2230124.contigs.RAST.CDS.94

8. anteisopentadecanoyl-lipoteichoic acid synthesis (n=24), linked, N-acetylglucosamine substituted, EC 2.7.8.-
   Anteisopentadecanoyllipoteichoic acid (n=24), linked, unsubstituted + 24 UDP-N-acetyl-alpha-D-glucosamine(2-) <=> Anteisopentadecanoyllipoteichoic acid (n=24), linked, N-acetyl-D-glucosamine + 24 H+ + 24 UDP  (cytosol)
   Genes: ERR2230124.contigs.RAST.CDS.1597 or ERR2230124.contigs.RAST.CDS.94 or ERR2230124.contigs.RAST.CDS.90

9. anteisoheptadecanoyl-lipoteichoic acid synthesis (n=24), linked, N-acetylglucosamine substituted, EC 2.7.8.-
   Anteisoheptadecanoyllipoteichoic acid (n=24), linked, unsubstituted + 24 UDP-N-acetyl-alpha-D-glucosamine(2-) <=> Anteisoheptadecanoyllipoteichoic acid (n=24), linked, N-acetyl-D-glucosamine + 24 H+ + 24 UDP  (cytosol)
   Genes: ERR2230124.contigs.RAST.CDS.1597 or ERR2230124.contigs.RAST.CDS.90 or ERR2230124.contigs.RAST.CDS.94

10. isotetradecanoyl-lipoteichoic acid synthesis (n=24), linked, N-acetylglucosamine substituted, EC 2.7.8.-
   Isotetradecanoyllipoteichoic acid (n=24), linked, unsubstituted + 24 UDP-N-acetyl-alpha-D-glucosamine(2-) <=> 24 H+ + Isotetradecanoyllipoteichoic acid (n=24), linked, N-acetyl-D-glucosamine + 24 UDP  (cytosol)
   Genes: ERR2230124.contigs.RAST.CDS.90 or ERR2230124.contigs.RAST.CDS.94 or ERR2230124.contigs.RAST.CDS.1597

11. isopentadecanoyl-lipoteichoic acid synthesis (n=24), linked, N-acetylglucosamine substituted, EC 2.7.8.-
   Isopentadecanoyllipoteichoic acid (n=24), linked, unsubstituted + 24 UDP-N-acetyl-alpha-D-glucosamine(2-) <=> 24 H+ + Isopentadecanoyllipoteichoic acid (n=24), linked, N-acetyl-D-glucosamine + 24 UDP  (cytosol)
   Genes: ERR2230124.contigs.RAST.CDS.1597 or ERR2230124.contigs.RAST.CDS.90 or ERR2230124.contigs.RAST.CDS.94

12. isohexadecanoyl-lipoteichoic acid synthesis (n=24), linked, N-acetylglucosamine substituted, EC 2.7.8.-
   Isohexadecanoyllipoteichoic acid (n=24), linked, unsubstituted + 24 UDP-N-acetyl-alpha-D-glucosamine(2-) <=> 24 H+ + Isohexadecanoyllipoteichoic acid (n=24), linked, N-acetyl-D-glucosamine + 24 UDP  (cytosol)
   Genes: ERR2230124.contigs.RAST.CDS.90 or ERR2230124.contigs.RAST.CDS.94 or ERR2230124.contigs.RAST.CDS.1597

13. isoheptadecanoyl-lipoteichoic acid synthesis (n=24), linked, N-acetylglucosamine substituted, EC 2.7.8.-
   Isoheptadecanoyllipoteichoic acid (n=24), linked, unsubstituted + 24 UDP-N-acetyl-alpha-D-glucosamine(2-) <=> 24 H+ + Isoheptadecanoyllipoteichoic acid (n=24), linked, N-acetyl-D-glucosamine + 24 UDP  (cytosol)
   Genes: ERR2230124.contigs.RAST.CDS.1597 or ERR2230124.contigs.RAST.CDS.94 or ERR2230124.contigs.RAST.CDS.90

14. teichuronic acid n=45 unlinked GalNAc-GlcA repeated
   45 UDP-N-acetyl-D-galactosamine(2-) + 45 UDP-D-glucuronate <=> 45 H+ + teichuronic acid (GlcA + GalNac, 45 repeating unit) + 45 UDP + 45 UMP  (cytosol)
   Genes: unknown genes and ERR2230124.contigs.RAST.CDS.2453 and (ERR2230124.contigs.RAST.CDS.1753 or ERR2230124.contigs.RAST.CDS.1745)

15. UDP-N-acetylenolpyruvoylglucosamine reductase, EC 1.1.1.158
   H+ + NADPH + UDP-N-acetyl-3-O-(1-carboxyvinyl)-D-glucosamine => NADP+ + UDP-N-acetylmuramate  (cytosol)
   Genes: ERR2230124.contigs.RAST.CDS.2426

16. UDP-N-acetylmuramoyl-L-alanine synthetase, EC 6.3.2.8
   L-alanine + ATP + UDP-N-acetylmuramate => ADP + H+ + phosphate + UDP-N-acetylmuramoyl-L-alanine  (cytosol)
   Genes: ERR2230124.contigs.RAST.CDS.2786

17. UDP-N-acetylmuramoyl-L-alanyl-D-glutamate synthetase, EC 6.3.2.9
   ATP + D-Glutamate + UDP-N-acetylmuramoyl-L-alanine => ADP + H+ + phosphate + UDP-N-acetylmuramoyl-L-alanyl-D-glutamate  (cytosol)
   Genes: ERR2230124.contigs.RAST.CDS.2783

18. UDP-N-acetylmuramoyl-L-alanyl-D-glutamyl-meso-2,6-diaminopimelate synthetase, EC 6.3.2.13
   meso-2,6-Diaminoheptanedioate + ATP + UDP-N-acetylmuramoyl-L-alanyl-D-glutamate => ADP + H+ + phosphate + UDP-N-acetylmuramoyl-L-alanyl-D-gamma-glutamyl-meso-2,6-diaminopimelate  (cytosol)
   Genes: ERR2230124.contigs.RAST.CDS.2781

19. UDP-N-acetylmuramoyl-L-alanyl-D-glutamyl-meso-2,6-diaminopimeloyl-D-alanyl-D-alanine synthetase, EC 6.3.2.15
   D-Alanyl-D-alanine + ATP + UDP-N-acetylmuramoyl-L-alanyl-D-gamma-glutamyl-meso-2,6-diaminopimelate => ADP + H+ + phosphate + UDP-N-acetylmuramoyl-L-alanyl-D-glutamyl-meso-2,6-diaminopimeloyl-D-alanyl-D-alanine  (cytosol)

20. phospho-N-acetylmuramoyl-pentapeptide-transferase (meso-2,6-diaminopimelate), EC 2.7.8.13
   Undecaprenyl phosphate + UDP-N-acetylmuramoyl-L-alanyl-D-glutamyl-meso-2,6-diaminopimeloyl-D-alanyl-D-alanine => Undecaprenyl-diphospho-N-acetylmuramoyl-L-alanyl-D-glutamyl-meso-2,6-diaminopimeloyl-D-alanyl-D-alanine + UMP  (cytosol)
   Genes: ERR2230124.contigs.RAST.CDS.2782

21. UDP-N-acetylglucosamine-N-acetylmuramyl-(pentapeptide)pyrophosphoryl-undecaprenol N-acetylglucosamine transferase, EC 2.4.1.227
   UDP-N-acetyl-alpha-D-glucosamine(2-) + Undecaprenyl-diphospho-N-acetylmuramoyl-L-alanyl-D-glutamyl-meso-2,6-diaminopimeloyl-D-alanyl-D-alanine => H+ + Undecaprenyl-diphospho-N-acetylmuramoyl-(N-acetylglucosamine)-L-ala-D-glu-meso-2,6-diaminopimeloyl-D-ala-D-ala + UDP  (cytosol)
   Genes: ERR2230124.contigs.RAST.CDS.2785

22. glutamine synthetase (uaagmda), EC 6.3.1.2
   ATP + Ammonium + Undecaprenyl-diphospho-N-acetylmuramoyl-(N-acetylglucosamine)-L-ala-D-glu-meso-2,6-diaminopimeloyl-D-ala-D-ala => ADP + H+ + phosphate + Undecaprenyl-diphospho-N-acetylmuramoyl-(N-acetylglucosamine)-L-alanyl-D-glutaminyl-meso-2,6-diaminopimeloyl-D-alanyl-D-alanine  (cytosol)
   Genes: ERR2230124.contigs.RAST.CDS.2025

23. Peptidoglycan subunit synthesis
   Peptidoglycan polymer (n-1 subunits) + H+ + Undecaprenyl-diphospho-N-acetylmuramoyl-(N-acetylglucosamine)-L-ala-D-glu-meso-2,6-diaminopimeloyl-D-ala-D-ala => Peptidoglycan polymer (n subunits) + CO2 + Undecaprenyl diphosphate  (cytosol)

24. undecaprenyl-diphosphatase, EC 3.6.1.27
   H2O + Undecaprenyl diphosphate => H+ + phosphate + Undecaprenyl phosphate  (cytosol)
   Genes: ERR2230124.contigs.RAST.CDS.517

25. UDP-N-acetylglucosamine:undecaprenylphosphate N-acetylglucosamine -1-phosphate transferase, EC 2.7.8.33
   UDP-N-acetyl-alpha-D-glucosamine(2-) + Undecaprenyl phosphate => UMP + Undecaprenyl diphospho N-acetyl-glucosamine  (cytosol)
   Genes: ERR2230124.contigs.RAST.CDS.90 or ERR2230124.contigs.RAST.CDS.94 or ERR2230124.contigs.RAST.CDS.1597

26. phospho-N-acetylmuramoyl-pentapeptide-transferase (gamma-glutamate), EC 2.7.8.13
   UDP-N-acetylmuramoyl-L-alanyl-gamma-D-glutamyl-L-lysyl-D-alanyl-D-alanine + Undecaprenyl phosphate => Undecaprenyl-diphospho-N-acetylmuramoyl-L-alanyl-gamma-D-glutamyl-L-lysyl-D-alanyl-D-alanine + UMP  (cytosol)
   Genes: ERR2230124.contigs.RAST.CDS.2782

27. UDP-N-acetylglucosamine-N-acetylmuramyl-(pentapeptide)pyrophosphoryl-undecaprenol N-acetylglucosamine transferase, EC 2.4.1.227
   Undecaprenyl-diphospho-N-acetylmuramoyl-L-alanyl-gamma-D-glutamyl-L-lysyl-D-alanyl-D-alanine + UDP-N-acetyl-alpha-D-glucosamine(2-) => H+ + Undecaprenyl-diphospho-N-acetylmuramoyl-(N-acetylglucosamine)-L-alanyl-gamma-D-glutamyl-L-lysyl-D-alanyl-D-alanine + UDP  (cytosol)
   Genes: ERR2230124.contigs.RAST.CDS.2785

28. glutamine synthetase (uaaGgla), EC 6.3.1.2
   ATP + Ammonium + Undecaprenyl-diphospho-N-acetylmuramoyl-(N-acetylglucosamine)-L-alanyl-gamma-D-glutamyl-L-lysyl-D-alanyl-D-alanine => ADP + H+ + phosphate + Undecaprenyl-diphospho-N-acetylmuramoyl-(N-acetylglucosamine)-L-alanyl-D-isoglutaminyl-L-lysyl-D-alanyl-D-alanine  (cytosol)
   Genes: ERR2230124.contigs.RAST.CDS.2025

29. Undecaprenyl diphosphate synthase, EC 2.5.1.31
   Farnesyl diphosphate + 8 Isopentenyl diphosphate => 8 Diphosphate + Undecaprenyl diphosphate  (cytosol)
   Genes: ERR2230124.contigs.RAST.CDS.693 or ERR2230124.contigs.RAST.CDS.2654

Genes: ERR2230124.contigs.RAST.CDS.90, ERR2230124.contigs.RAST.CDS.94, ERR2230124.contigs.RAST.CDS.1597, ERR2230124.contigs.RAST.CDS.2025, ERR2230124.contigs.RAST.CDS.2782, ERR2230124.contigs.RAST.CDS.2984, ERR2230124.contigs.RAST.CDS.581, ERR2230124.contigs.RAST.CDS.2453, ERR2230124.contigs.RAST.CDS.1753, ERR2230124.contigs.RAST.CDS.1745, ERR2230124.contigs.RAST.CDS.2781, ERR2230124.contigs.RAST.CDS.2785, ERR2230124.contigs.RAST.CDS.2783, ERR2230124.contigs.RAST.CDS.2786, ERR2230124.contigs.RAST.CDS.2426, ERR2230124.contigs.RAST.CDS.517, ERR2230124.contigs.RAST.CDS.693, ERR2230124.contigs.RAST.CDS.2654

Subsystem: Cell wall biosynthesis